Organism: Spirodela polyrhiza
Source: MapMan bin assignment (MapMan store resource 545)

V-type ATPase complex (22):
spipo2g0032700, spipo26g0010800, spipo4g0114700, spipo5g0068300, spipo0g0173900, spipo10g0038600, spipo31g0003300, spipo11g0053800, spipo0g0114800, spipo1g0105600, spipo13g0009800, spipo8g0005800, spipo1g0105500, spipo6g0067000, spipo4g0060600, spipo0g0045700, spipo7g0043000, spipo23g0038000, spipo13g0057400, spipo3g0008200, spipo9g0041800, spipo5g0021800

P-type ATPase superfamily (35):
spipo19g0019500 spipo0g0141900 spipo21g0026800 spipo0g0070500 spipo23g0028000 spipo3g0006300 spipo12g0056200 spipo5g0003300 spipo32g0011200 spipo12g0059300 spipo9g0010100 spipo3g0006200 spipo24g0001400 spipo10g0009400 spipo2g0033700 spipo17g0034700 spipo22g0034900 spipo5g0047700 spipo15g0047300 spipo0g0109300 spipo15g0011300 spipo5g0001800 spipo2g0059700 spipo19g0037400 spipo1g0101500
spipo12g0004000 spipo7g0022400 spipo13g0057700 spipo2g0098500 spipo8g0019500 spipo4g0034200 spipo12g0033200 spipo3g0104500 spipo3g0063300 spipo3g0014100

ABC superfamily (70):
spipo0g0012600, spipo0g0046800, spipo0g0046900, spipo0g0068800, spipo0g0088900, spipo0g0103300, spipo0g0121800, spipo0g0125700, spipo0g0182700, spipo10g0017700, spipo10g0017900, spipo10g0018000, spipo11g0010400, spipo12g0008000, spipo12g0031500, spipo12g0031600, spipo12g0032200, spipo12g0032500, spipo12g0046300, spipo13g0044000, spipo14g0002300, spipo17g0001800, spipo17g0040700, spipo18g0000900, spipo19g0025400,
spipo19g0037200, spipo1g0012700, spipo1g0018400, spipo1g0026900, spipo1g0040500, spipo1g0096100, spipo21g0003900, spipo21g0035300, spipo21g0035400, spipo22g0000900, spipo22g0001000, spipo23g0025300, spipo23g0028300, spipo25g0001500, spipo25g0019600, spipo26g0008300, spipo26g0010600, spipo26g0017200, spipo26g0017900, spipo27g0005500, spipo27g0008300, spipo27g0008400, spipo27g0017600, spipo27g0020200, spipo29g0011400,
spipo2g0039300, spipo2g0083900, spipo3g0035900, spipo3g0036000, spipo3g0060000, spipo3g0060100, spipo3g0062500, spipo3g0071700, spipo3g0071900, spipo3g0072000, spipo4g0100800, spipo5g0065400, spipo5g0073600, spipo6g0032000, spipo6g0068700, spipo7g0033900, spipo7g0034300, spipo7g0036000, spipo7g0062300, spipo7g0066500

VHP PPase family (3):
spipo1g0016600, spipo31g0011200, spipo3g0025000

MapMan bin: Solute transport > primary active transport
Identifier: 24.1
Parent bin: Solute transport
Child terms with annotated genes: Solute transport > primary active transport > V-type ATPase complex (22); Solute transport > primary active transport > P-type ATPase superfamily (35); Solute transport > primary active transport > ABC superfamily (70); Solute transport > primary active transport > VHP PPase family (3)
